Pathway: Monobactam biosynthesis - Neoundibacterium parvum
KEGG pathway upv00261
Organism: Neoundibacterium parvum (Prokaryotes > Bacteria > Betaproteobacteria > Neoundibacterium)
The steps and any description are KEGG's general ones. This genome's genes are matched to them by orthology.
Class: Metabolism > Biosynthesis of other secondary metabolites

Reactions:
- L-4-Hydroxyphenylglycine + L-Arginine + L-Serine => Nocardicin G. 5 ATP + 3 L-4-Hydroxyphenylglycine + L-Arginine + L-Serine + H2O <=> 5 AMP + 5 Diphosphate + Nocardicin G + L-4-Hydroxyphenylglycyl-L-arginine (R10880). Catalysed by MbtH protein: EJN92_09155.
- L-Aspartate => 4-Phospho-L-aspartate. ATP + L-Aspartate <=> ADP + 4-Phospho-L-aspartate (R00480, EC 2.7.2.4). Catalysed by aspartate kinase: EJN92_10090, EJN92_20675.
- Sulfate => Adenylyl sulfate. ATP + Sulfate <=> Diphosphate + Adenylyl sulfate (R00529, EC 2.7.7.4). Catalysed by sulfate adenylyltransferase subunit 1: EJN92_03140; sulfate adenylyltransferase subunit 2: cysD (EJN92_03135).
- Pyruvate + L-Aspartate 4-semialdehyde => (2S,4S)-4-Hydroxy-2,3,4,5-tetrahydrodipicolinate. L-Aspartate 4-semialdehyde + Pyruvate <=> (2S,4S)-4-Hydroxy-2,3,4,5-tetrahydrodipicolinate + H2O (R10147, EC 4.3.3.7). Catalysed by 4-hydroxy-tetrahydrodipicolinate synthase: EJN92_18150.
- (2S,4S)-4-Hydroxy-2,3,4,5-tetrahydrodipicolinate => 2,3,4,5-Tetrahydrodipicolinate. 2,3,4,5-Tetrahydrodipicolinate + NAD+ + H2O <=> (2S,4S)-4-Hydroxy-2,3,4,5-tetrahydrodipicolinate + NADH + H+ (R04198, EC 1.17.1.8). Catalysed by 4-hydroxy-tetrahydrodipicolinate reductase: EJN92_14770.
- (2S,4S)-4-Hydroxy-2,3,4,5-tetrahydrodipicolinate => 2,3,4,5-Tetrahydrodipicolinate. 2,3,4,5-Tetrahydrodipicolinate + NADP+ + H2O <=> (2S,4S)-4-Hydroxy-2,3,4,5-tetrahydrodipicolinate + NADPH + H+ (R04199, EC 1.17.1.8). Catalysed by 4-hydroxy-tetrahydrodipicolinate reductase: EJN92_14770.

Other genes on the map:
- asd (EJN92_01165): aspartate-semialdehyde dehydrogenase [K00133; EC 1.2.1.11]
